# BGIOSGA016873 targets (part 3 of 9)

Organism: Oryza sativa Indica Group
Source: PlantRegMap
Method: promoter scan with the factor's binding motif, no further support

Genes with the motif in their promoter, continued:
BGIOSGA010053, BGIOSGA004004, BGIOSGA004861, BGIOSGA007636, BGIOSGA006155, BGIOSGA036685, BGIOSGA010099, BGIOSGA032161, BGIOSGA019228, BGIOSGA037600, BGIOSGA011467, BGIOSGA003848, BGIOSGA032773, BGIOSGA021572, BGIOSGA015667, BGIOSGA007857, BGIOSGA031010, BGIOSGA012034, BGIOSGA024112, BGIOSGA035825, BGIOSGA010924, BGIOSGA035220, BGIOSGA003270, BGIOSGA033487, BGIOSGA029186,
BGIOSGA031305, BGIOSGA000820, BGIOSGA021830, BGIOSGA024501, BGIOSGA030732, BGIOSGA008693, BGIOSGA017882, BGIOSGA021112, BGIOSGA006521, BGIOSGA003964, BGIOSGA028704, BGIOSGA017124, BGIOSGA035841, BGIOSGA028776, BGIOSGA034587, BGIOSGA026184, BGIOSGA035244, BGIOSGA034592, BGIOSGA019448, BGIOSGA022516, BGIOSGA016085, BGIOSGA011730, BGIOSGA012974, BGIOSGA038103, BGIOSGA035873,
BGIOSGA011402, BGIOSGA009439, BGIOSGA030440, BGIOSGA012093, BGIOSGA027224, BGIOSGA003061, BGIOSGA009805, BGIOSGA033137, BGIOSGA035877, BGIOSGA001719, BGIOSGA013912, BGIOSGA019059, BGIOSGA034614, BGIOSGA017530, BGIOSGA034534, BGIOSGA013189, BGIOSGA018133, BGIOSGA024071, BGIOSGA027398, BGIOSGA031594, BGIOSGA020556, BGIOSGA002888, BGIOSGA003568, BGIOSGA009379, BGIOSGA007881,
BGIOSGA021903, BGIOSGA004869, BGIOSGA006140, BGIOSGA030598, BGIOSGA030979, BGIOSGA024653, BGIOSGA009277, BGIOSGA012538, BGIOSGA023545, BGIOSGA001942, BGIOSGA016505, BGIOSGA036320, BGIOSGA033156, BGIOSGA009352, BGIOSGA000230, BGIOSGA000979, BGIOSGA033018, BGIOSGA011656, BGIOSGA016917, BGIOSGA017507, BGIOSGA031765, BGIOSGA024889, BGIOSGA010825, BGIOSGA004621, BGIOSGA022641,
BGIOSGA034482, BGIOSGA009023, BGIOSGA007398, BGIOSGA008103, BGIOSGA034049, BGIOSGA022370, BGIOSGA034474, BGIOSGA016186, BGIOSGA027949, BGIOSGA018607, BGIOSGA017952, BGIOSGA035751, BGIOSGA024076, BGIOSGA001822, BGIOSGA000644, BGIOSGA027591, BGIOSGA006664, BGIOSGA034378, BGIOSGA017778, BGIOSGA000391, BGIOSGA026713, BGIOSGA028947, BGIOSGA002910, BGIOSGA020619, BGIOSGA021890,
BGIOSGA012894, BGIOSGA039848, BGIOSGA027015, BGIOSGA035249, BGIOSGA037703, BGIOSGA023866, BGIOSGA010518, BGIOSGA038556, BGIOSGA035534, BGIOSGA002136, BGIOSGA034043, BGIOSGA014423, BGIOSGA020756, BGIOSGA017623, BGIOSGA026661, BGIOSGA039010, BGIOSGA015509, BGIOSGA028336, BGIOSGA035468, BGIOSGA028013, BGIOSGA032517, BGIOSGA019256, BGIOSGA005629, BGIOSGA035923, BGIOSGA008138,
BGIOSGA005556, BGIOSGA031971, BGIOSGA011616, BGIOSGA000749, BGIOSGA038298, BGIOSGA013877, BGIOSGA029674, BGIOSGA023019, BGIOSGA023455, BGIOSGA029696, BGIOSGA030816, BGIOSGA017990, BGIOSGA032742, BGIOSGA011300, BGIOSGA019776, BGIOSGA007036, BGIOSGA030934, BGIOSGA025869, BGIOSGA008563, BGIOSGA008816, BGIOSGA029643, BGIOSGA023906, BGIOSGA023886, BGIOSGA034024, BGIOSGA031126,
BGIOSGA009840, BGIOSGA011259, BGIOSGA028656, BGIOSGA018954, BGIOSGA030883, BGIOSGA000819, BGIOSGA021539, BGIOSGA000148, BGIOSGA017455, BGIOSGA006194, BGIOSGA003942, BGIOSGA006339, BGIOSGA021481, BGIOSGA023306, BGIOSGA003963, BGIOSGA004448, BGIOSGA033110, BGIOSGA002938, BGIOSGA003103, BGIOSGA001671, BGIOSGA023046, BGIOSGA033600, BGIOSGA036744, BGIOSGA023512, BGIOSGA028300,
BGIOSGA000683, BGIOSGA009114, BGIOSGA016064, BGIOSGA005988, BGIOSGA019596, BGIOSGA021782, BGIOSGA037568, BGIOSGA013108, BGIOSGA033423, BGIOSGA004392, BGIOSGA007309, BGIOSGA020834, BGIOSGA030529, BGIOSGA022428, BGIOSGA035210, BGIOSGA002890, BGIOSGA022015, BGIOSGA028143, BGIOSGA032902, BGIOSGA001093, BGIOSGA002363, BGIOSGA025770, BGIOSGA006444, BGIOSGA025619, BGIOSGA033464,
BGIOSGA004556, BGIOSGA009900, BGIOSGA012085, BGIOSGA017791, BGIOSGA026044, BGIOSGA001215, BGIOSGA036024, BGIOSGA028129, BGIOSGA019353, BGIOSGA014942, BGIOSGA005257, BGIOSGA029201, BGIOSGA019495, BGIOSGA037683, BGIOSGA022059, BGIOSGA035862, BGIOSGA020025, BGIOSGA005481, BGIOSGA001756, BGIOSGA010317, BGIOSGA002130, BGIOSGA000016, BGIOSGA014842, BGIOSGA032294, BGIOSGA010423,
BGIOSGA027703, BGIOSGA012891, BGIOSGA015054, BGIOSGA005440, BGIOSGA035678, BGIOSGA022242, BGIOSGA000366, BGIOSGA029618, BGIOSGA006301, BGIOSGA017086, BGIOSGA006899, BGIOSGA027754, BGIOSGA034328, BGIOSGA010234, BGIOSGA004878, BGIOSGA032802, BGIOSGA031105, BGIOSGA034663, BGIOSGA006913, BGIOSGA007012, BGIOSGA028064, BGIOSGA035979, BGIOSGA010853, BGIOSGA021095, BGIOSGA020209,
BGIOSGA028976, BGIOSGA000305, BGIOSGA004017, BGIOSGA025223, BGIOSGA010965, BGIOSGA008737, BGIOSGA005307, BGIOSGA018728, BGIOSGA008805, BGIOSGA031204, BGIOSGA020866, BGIOSGA010842, BGIOSGA003007, BGIOSGA034540, BGIOSGA035958, BGIOSGA032010, BGIOSGA001897, BGIOSGA007844, BGIOSGA019597, BGIOSGA005370, BGIOSGA013484, BGIOSGA002863, BGIOSGA015500, BGIOSGA016789, BGIOSGA010455,
BGIOSGA027011, BGIOSGA002912, BGIOSGA030689, BGIOSGA032885, BGIOSGA012597, BGIOSGA002486, BGIOSGA024352, BGIOSGA026100, BGIOSGA016856, BGIOSGA023150, BGIOSGA017536, BGIOSGA002293, BGIOSGA003799, BGIOSGA033634, BGIOSGA002950, BGIOSGA007914, BGIOSGA018712, BGIOSGA006384, BGIOSGA029628, BGIOSGA019487, BGIOSGA033492, BGIOSGA040705, BGIOSGA029487, BGIOSGA019548, BGIOSGA020328,
BGIOSGA008611, BGIOSGA001687, BGIOSGA016289, BGIOSGA030249, BGIOSGA006344, BGIOSGA031178, BGIOSGA005889, BGIOSGA019280, BGIOSGA032744, BGIOSGA011268, BGIOSGA026053, BGIOSGA036743, BGIOSGA037654, BGIOSGA034650, BGIOSGA019849, BGIOSGA005913, BGIOSGA011061, BGIOSGA004578, BGIOSGA013175, BGIOSGA025070, BGIOSGA003043, BGIOSGA014849, BGIOSGA035525, BGIOSGA018882, BGIOSGA009915,
BGIOSGA037098, BGIOSGA009476, BGIOSGA021977, BGIOSGA001923, BGIOSGA023430, BGIOSGA006872, BGIOSGA008538, BGIOSGA009203, BGIOSGA002869, BGIOSGA004834, BGIOSGA013388, BGIOSGA012263, BGIOSGA022017, BGIOSGA031637, BGIOSGA012834, BGIOSGA010647, BGIOSGA005404, BGIOSGA010934, BGIOSGA015468, BGIOSGA006670, BGIOSGA035144, BGIOSGA014418, BGIOSGA011569, BGIOSGA009994, BGIOSGA011744,
BGIOSGA024141, BGIOSGA024019, BGIOSGA027568, BGIOSGA027143, BGIOSGA015734, BGIOSGA035374, BGIOSGA005232, BGIOSGA005230, BGIOSGA012479, BGIOSGA023553, BGIOSGA006448, BGIOSGA019332, BGIOSGA015497, BGIOSGA024083, BGIOSGA026074, BGIOSGA029220, BGIOSGA026776, BGIOSGA009868, BGIOSGA016586, BGIOSGA018817, BGIOSGA024594, BGIOSGA002022, BGIOSGA018947, BGIOSGA013365, BGIOSGA033820,
BGIOSGA027154, BGIOSGA024634, BGIOSGA010028, BGIOSGA011170, BGIOSGA012896, BGIOSGA040179, BGIOSGA011230, BGIOSGA012716, BGIOSGA033116, BGIOSGA020382, BGIOSGA034805, BGIOSGA003383, BGIOSGA029745, BGIOSGA000560, BGIOSGA004743, BGIOSGA036740, BGIOSGA027602, BGIOSGA000163, BGIOSGA011593, BGIOSGA014342, BGIOSGA014924, BGIOSGA008623, BGIOSGA032581, BGIOSGA038552, BGIOSGA034243,
BGIOSGA009928, BGIOSGA008934, BGIOSGA016260, BGIOSGA005430, BGIOSGA034794, BGIOSGA027347, BGIOSGA037301, BGIOSGA040723, BGIOSGA022031, BGIOSGA009062, BGIOSGA017501, BGIOSGA028033, BGIOSGA017185, BGIOSGA014108, BGIOSGA022811, BGIOSGA010343, BGIOSGA009599, BGIOSGA037190, BGIOSGA007717, BGIOSGA033007, BGIOSGA034529, BGIOSGA016267, BGIOSGA021865, BGIOSGA003219, BGIOSGA011673,
BGIOSGA037565, BGIOSGA014826, BGIOSGA005858, BGIOSGA012151, BGIOSGA004194, BGIOSGA038908, BGIOSGA026410, BGIOSGA012175, BGIOSGA003042, BGIOSGA021916, BGIOSGA029497, BGIOSGA007762, BGIOSGA013052, BGIOSGA037510, BGIOSGA013919, BGIOSGA020801, BGIOSGA000271, BGIOSGA021726, BGIOSGA017345, BGIOSGA011710, BGIOSGA016308, BGIOSGA013226, BGIOSGA023523, BGIOSGA025614, BGIOSGA035117,
BGIOSGA017275, BGIOSGA008462, BGIOSGA030089, BGIOSGA015922, BGIOSGA029362, BGIOSGA004015, BGIOSGA005753, BGIOSGA037864, BGIOSGA028436, BGIOSGA022968, BGIOSGA007170, BGIOSGA014456, BGIOSGA006267, BGIOSGA008958, BGIOSGA017273, BGIOSGA031596, BGIOSGA026084, BGIOSGA017948, BGIOSGA026048, BGIOSGA000642, BGIOSGA018395, BGIOSGA030962, BGIOSGA000566, BGIOSGA036811, BGIOSGA021603,
BGIOSGA008857, BGIOSGA024587, BGIOSGA022827, BGIOSGA016665, BGIOSGA006302, BGIOSGA015654, BGIOSGA035899, BGIOSGA010200, BGIOSGA028551, BGIOSGA011871, BGIOSGA037978, BGIOSGA009409, BGIOSGA010816, BGIOSGA022244, BGIOSGA034630, BGIOSGA026804, BGIOSGA032138, BGIOSGA030199, BGIOSGA010043, BGIOSGA003839, BGIOSGA011762, BGIOSGA038662, BGIOSGA032795, BGIOSGA001555, BGIOSGA030210,
BGIOSGA014720, BGIOSGA036421, BGIOSGA009693, BGIOSGA015647, BGIOSGA031358, BGIOSGA004480, BGIOSGA001603, BGIOSGA033348, BGIOSGA016104, BGIOSGA012932, BGIOSGA035900, BGIOSGA024896, BGIOSGA030658, BGIOSGA028873, BGIOSGA024284, BGIOSGA000482, BGIOSGA030036, BGIOSGA038220, BGIOSGA002153, BGIOSGA028146, BGIOSGA015507, BGIOSGA025749, BGIOSGA022164, BGIOSGA020294, BGIOSGA032408,
BGIOSGA014844, BGIOSGA024276, BGIOSGA023483, BGIOSGA018862, BGIOSGA008343, BGIOSGA002235, BGIOSGA018702, BGIOSGA014969, BGIOSGA036494, BGIOSGA007954, BGIOSGA024506, BGIOSGA013028, BGIOSGA024001, BGIOSGA005815, BGIOSGA008339, BGIOSGA035814, BGIOSGA016937, BGIOSGA036472, BGIOSGA032910, BGIOSGA011481, BGIOSGA013607, BGIOSGA030120, BGIOSGA020881, BGIOSGA034171, BGIOSGA012942,
BGIOSGA014053, BGIOSGA032548, BGIOSGA023295, BGIOSGA027627, BGIOSGA023496, BGIOSGA012959, BGIOSGA000030, BGIOSGA022851, BGIOSGA010227, BGIOSGA025441, BGIOSGA006252, BGIOSGA019339, BGIOSGA013993, BGIOSGA038395, BGIOSGA010876, BGIOSGA035981, BGIOSGA032378, BGIOSGA038449, BGIOSGA020048, BGIOSGA002935, BGIOSGA037808, BGIOSGA024016, BGIOSGA037473, BGIOSGA011604, BGIOSGA017258,
BGIOSGA038218, BGIOSGA008179, BGIOSGA027527, BGIOSGA031708, BGIOSGA030525, BGIOSGA030032, BGIOSGA007681, BGIOSGA003203, BGIOSGA036606, BGIOSGA022479, BGIOSGA017857, BGIOSGA012271, BGIOSGA037532, BGIOSGA002196, BGIOSGA035586, BGIOSGA002236, BGIOSGA016012, BGIOSGA011148, BGIOSGA004459, BGIOSGA032672, BGIOSGA038009, BGIOSGA029380, BGIOSGA015199, BGIOSGA014457, BGIOSGA004208,
BGIOSGA009807, BGIOSGA011012, BGIOSGA010283, BGIOSGA017005, BGIOSGA001338, BGIOSGA028123, BGIOSGA030627, BGIOSGA012603, BGIOSGA023689, BGIOSGA015478, BGIOSGA025011, BGIOSGA037633, BGIOSGA000753, BGIOSGA009208, BGIOSGA033798, BGIOSGA012665, BGIOSGA011722, BGIOSGA038094, BGIOSGA028933, BGIOSGA009609, BGIOSGA040047, BGIOSGA017179, BGIOSGA005931, BGIOSGA026720, BGIOSGA018143,
BGIOSGA026210, BGIOSGA000146, BGIOSGA021309, BGIOSGA037875, BGIOSGA000072, BGIOSGA012860, BGIOSGA017227, BGIOSGA012262, BGIOSGA029026, BGIOSGA024254, BGIOSGA002314, BGIOSGA014606, BGIOSGA034293, BGIOSGA012690, BGIOSGA015220, BGIOSGA008279, BGIOSGA006476, BGIOSGA007092, BGIOSGA036388, BGIOSGA012997, BGIOSGA016279, BGIOSGA001562, BGIOSGA022336, BGIOSGA023021, BGIOSGA021456,
BGIOSGA014847, BGIOSGA023255, BGIOSGA006035, BGIOSGA025805, BGIOSGA013674, BGIOSGA038003, BGIOSGA018455, BGIOSGA027987, BGIOSGA034827, BGIOSGA006791, BGIOSGA028460, BGIOSGA007649, BGIOSGA014353, BGIOSGA026234, BGIOSGA004777, BGIOSGA033034, BGIOSGA007592, BGIOSGA034651, BGIOSGA016378, BGIOSGA009166, BGIOSGA027849, BGIOSGA016377, BGIOSGA020408, BGIOSGA001322, BGIOSGA005559,
BGIOSGA021700, BGIOSGA006979, BGIOSGA025884, BGIOSGA014179, BGIOSGA027953, BGIOSGA006263, BGIOSGA018124, BGIOSGA028017, BGIOSGA022843, BGIOSGA006261, BGIOSGA025899, BGIOSGA010685, BGIOSGA023887, BGIOSGA017770, BGIOSGA018416, BGIOSGA025883, BGIOSGA036792, BGIOSGA009460, BGIOSGA024120, BGIOSGA011563, BGIOSGA036826, BGIOSGA017064, BGIOSGA037577, BGIOSGA003675, BGIOSGA021085,
BGIOSGA008447, BGIOSGA027304, BGIOSGA003425, BGIOSGA034749, BGIOSGA030621, BGIOSGA003036, BGIOSGA001829, BGIOSGA020928, BGIOSGA003792, BGIOSGA014097, BGIOSGA018688, BGIOSGA037116, BGIOSGA010590, BGIOSGA009440, BGIOSGA007010, BGIOSGA017611, BGIOSGA008915, BGIOSGA010224, BGIOSGA029813, BGIOSGA014637, BGIOSGA026561, BGIOSGA013123, BGIOSGA019102, BGIOSGA001928, BGIOSGA032855,
BGIOSGA027238, BGIOSGA030067, BGIOSGA017343, BGIOSGA012002, BGIOSGA031877, BGIOSGA007450, BGIOSGA012717, BGIOSGA016617, BGIOSGA036049, BGIOSGA025301, BGIOSGA011555, BGIOSGA001907, BGIOSGA023379, BGIOSGA010354, BGIOSGA040314, BGIOSGA010638, BGIOSGA007298, BGIOSGA001759, BGIOSGA015096, BGIOSGA003047, BGIOSGA035595, BGIOSGA008783, BGIOSGA020772, BGIOSGA027086, BGIOSGA009097,
BGIOSGA030125, BGIOSGA014134, BGIOSGA013845, BGIOSGA002926, BGIOSGA001333, BGIOSGA009748, BGIOSGA014584, BGIOSGA011519, BGIOSGA026504, BGIOSGA004911, BGIOSGA003284, BGIOSGA037096, BGIOSGA009282, BGIOSGA037083, BGIOSGA013077, BGIOSGA024727, BGIOSGA021426, BGIOSGA031133, BGIOSGA011447, BGIOSGA020774, BGIOSGA017360, BGIOSGA015689, BGIOSGA007936, BGIOSGA036508, BGIOSGA038133,
BGIOSGA028929, BGIOSGA017582, BGIOSGA012798, BGIOSGA011599, BGIOSGA000085, BGIOSGA000653, BGIOSGA007884, BGIOSGA027945, BGIOSGA010166, BGIOSGA025806, BGIOSGA000279, BGIOSGA021913, BGIOSGA023492, BGIOSGA003244, BGIOSGA002264, BGIOSGA040299, BGIOSGA002493, BGIOSGA022701, BGIOSGA001703, BGIOSGA033410, BGIOSGA003306, BGIOSGA013622, BGIOSGA019517, BGIOSGA000431, BGIOSGA013631,
BGIOSGA025105, BGIOSGA024229, BGIOSGA032272, BGIOSGA036440, BGIOSGA035759, BGIOSGA014995, BGIOSGA038504, BGIOSGA005267, BGIOSGA012390, BGIOSGA007657, BGIOSGA003125, BGIOSGA024296, BGIOSGA005752, BGIOSGA010328, BGIOSGA026175, BGIOSGA019540, BGIOSGA004325, BGIOSGA011223, BGIOSGA014750, BGIOSGA010134, BGIOSGA003887, BGIOSGA018612, BGIOSGA020863, BGIOSGA009736, BGIOSGA003384,
BGIOSGA010086, BGIOSGA001859, BGIOSGA020902, BGIOSGA029845, BGIOSGA021800, BGIOSGA018796, BGIOSGA007027, BGIOSGA004479, BGIOSGA001512, BGIOSGA031680, BGIOSGA028342, BGIOSGA028576, BGIOSGA030414, BGIOSGA006824, BGIOSGA017834, BGIOSGA032845, BGIOSGA006590, BGIOSGA027457, BGIOSGA033249, BGIOSGA004937, BGIOSGA012846, BGIOSGA040317, BGIOSGA014627, BGIOSGA017744, BGIOSGA035897,
BGIOSGA020544, BGIOSGA036552, BGIOSGA006134, BGIOSGA018073, BGIOSGA012654, BGIOSGA011784, BGIOSGA003868, BGIOSGA031967, BGIOSGA022551, BGIOSGA030858, BGIOSGA031461, BGIOSGA013996, BGIOSGA031635, BGIOSGA017081, BGIOSGA016795, BGIOSGA011486, BGIOSGA040172, BGIOSGA025667, BGIOSGA021643, BGIOSGA013639, BGIOSGA004445, BGIOSGA002800, BGIOSGA027341, BGIOSGA001828, BGIOSGA004053,
BGIOSGA013227, BGIOSGA029259, BGIOSGA039750, BGIOSGA038080, BGIOSGA001600, BGIOSGA029003, BGIOSGA037420, BGIOSGA026362, BGIOSGA009975, BGIOSGA003067, BGIOSGA031457, BGIOSGA013457, BGIOSGA000109, BGIOSGA019856, BGIOSGA019116, BGIOSGA000920, BGIOSGA013794, BGIOSGA006527, BGIOSGA006010, BGIOSGA010400, BGIOSGA014332, BGIOSGA019650, BGIOSGA026411, BGIOSGA027761, BGIOSGA020339,
BGIOSGA011965, BGIOSGA031935, BGIOSGA004586, BGIOSGA038018, BGIOSGA012982, BGIOSGA001469, BGIOSGA038923, BGIOSGA013719, BGIOSGA000845, BGIOSGA021620, BGIOSGA029232, BGIOSGA000006, BGIOSGA003030, BGIOSGA011211, BGIOSGA031373, BGIOSGA010584, BGIOSGA002305, BGIOSGA009825, BGIOSGA004581, BGIOSGA006209, BGIOSGA035884, BGIOSGA031622, BGIOSGA001939, BGIOSGA035068, BGIOSGA002318,
BGIOSGA018827, BGIOSGA015684, BGIOSGA027536, BGIOSGA018634, BGIOSGA037126, BGIOSGA021882, BGIOSGA018850, BGIOSGA025546, BGIOSGA003709, BGIOSGA017489, BGIOSGA038456, BGIOSGA031289, BGIOSGA039239, BGIOSGA008618, BGIOSGA037276, BGIOSGA025814, BGIOSGA026550, BGIOSGA027219, BGIOSGA033076, BGIOSGA012287, BGIOSGA022842, BGIOSGA010861, BGIOSGA013444, BGIOSGA003849, BGIOSGA033285,
BGIOSGA005099, BGIOSGA030494, BGIOSGA013712, BGIOSGA032934, BGIOSGA015881, BGIOSGA026564, BGIOSGA040313, BGIOSGA013235, BGIOSGA010346, BGIOSGA003688, BGIOSGA033405, BGIOSGA017545, BGIOSGA017262, BGIOSGA032437, BGIOSGA013100, BGIOSGA025668, BGIOSGA033252, BGIOSGA026505, BGIOSGA035834, BGIOSGA034246, BGIOSGA034652, BGIOSGA020573, BGIOSGA037021, BGIOSGA001812, BGIOSGA030655,
BGIOSGA028227, BGIOSGA035861, BGIOSGA033105, BGIOSGA035668, BGIOSGA007243, BGIOSGA023942, BGIOSGA004055, BGIOSGA024018, BGIOSGA015627, BGIOSGA023301, BGIOSGA003242, BGIOSGA032049, BGIOSGA033723, BGIOSGA016296, BGIOSGA021068, BGIOSGA014187, BGIOSGA029631, BGIOSGA011178, BGIOSGA031745, BGIOSGA025337, BGIOSGA015959, BGIOSGA030114, BGIOSGA008644, BGIOSGA019087, BGIOSGA024392,
BGIOSGA000498, BGIOSGA010662, BGIOSGA024178, BGIOSGA022023, BGIOSGA030684, BGIOSGA013447, BGIOSGA024946, BGIOSGA037095, BGIOSGA006505, BGIOSGA003814, BGIOSGA028090, BGIOSGA030670, BGIOSGA039054, BGIOSGA033085, BGIOSGA008283, BGIOSGA010809, BGIOSGA036953, BGIOSGA021567, BGIOSGA014498, BGIOSGA025928, BGIOSGA026129, BGIOSGA014912, BGIOSGA022611, BGIOSGA013617, BGIOSGA025886,
BGIOSGA037023, BGIOSGA030430, BGIOSGA009465, BGIOSGA009516, BGIOSGA037940, BGIOSGA012071, BGIOSGA003053, BGIOSGA033271, BGIOSGA010081, BGIOSGA012305, BGIOSGA007593, BGIOSGA028860, BGIOSGA008875, BGIOSGA012909, BGIOSGA015630, BGIOSGA011006, BGIOSGA027394, BGIOSGA011843, BGIOSGA032469, BGIOSGA019613, BGIOSGA018552, BGIOSGA020567, BGIOSGA029876, BGIOSGA026946, BGIOSGA012632,
BGIOSGA017006, BGIOSGA027105, BGIOSGA023630, BGIOSGA035485, BGIOSGA032122, BGIOSGA020002, BGIOSGA008351, BGIOSGA009572, BGIOSGA037211, BGIOSGA002365, BGIOSGA027931, BGIOSGA025652, BGIOSGA014927, BGIOSGA014101, BGIOSGA037414, BGIOSGA020033, BGIOSGA007406, BGIOSGA006695, BGIOSGA025290, BGIOSGA011800, BGIOSGA016474, BGIOSGA023595, BGIOSGA011790, BGIOSGA032703, BGIOSGA026203,
BGIOSGA001709, BGIOSGA012792, BGIOSGA026128, BGIOSGA028867, BGIOSGA000461, BGIOSGA037733, BGIOSGA012265, BGIOSGA022515, BGIOSGA016160, BGIOSGA011452, BGIOSGA008448, BGIOSGA015140, BGIOSGA002605, BGIOSGA017381, BGIOSGA020123, BGIOSGA007388, BGIOSGA016919, BGIOSGA022447, BGIOSGA003068, BGIOSGA007948, BGIOSGA018029, BGIOSGA011140, BGIOSGA011903, BGIOSGA015494, BGIOSGA011281,
BGIOSGA026165, BGIOSGA006587, BGIOSGA004340, BGIOSGA007224, BGIOSGA016473, BGIOSGA021670, BGIOSGA040549, BGIOSGA029242, BGIOSGA004110, BGIOSGA023114, BGIOSGA021177, BGIOSGA019302, BGIOSGA007357, BGIOSGA021167, BGIOSGA030514, BGIOSGA002286, BGIOSGA014098, BGIOSGA006831, BGIOSGA008869, BGIOSGA023474, BGIOSGA005205, BGIOSGA035578, BGIOSGA027905, BGIOSGA022649, BGIOSGA039489,
BGIOSGA028641, BGIOSGA006929, BGIOSGA035256, BGIOSGA013968, BGIOSGA030853, BGIOSGA031646, BGIOSGA022380, BGIOSGA003633, BGIOSGA003034, BGIOSGA008511, BGIOSGA001473, BGIOSGA020934, BGIOSGA020483, BGIOSGA003339, BGIOSGA008605, BGIOSGA011210, BGIOSGA013709, BGIOSGA027573, BGIOSGA014980, BGIOSGA005295, BGIOSGA032665, BGIOSGA039049, BGIOSGA032496, BGIOSGA009949, BGIOSGA033599,
BGIOSGA010292, BGIOSGA039655, BGIOSGA031647, BGIOSGA003127, BGIOSGA023664, BGIOSGA009725, BGIOSGA032359, BGIOSGA005083, BGIOSGA020138, BGIOSGA032194, BGIOSGA005588, BGIOSGA002702, BGIOSGA028878, BGIOSGA013239, BGIOSGA028770, BGIOSGA037230, BGIOSGA035278, BGIOSGA004567, BGIOSGA005905, BGIOSGA029871, BGIOSGA005696, BGIOSGA006320, BGIOSGA027880, BGIOSGA028722, BGIOSGA030941,
BGIOSGA037317, BGIOSGA012835, BGIOSGA006910, BGIOSGA016118, BGIOSGA000205, BGIOSGA002661, BGIOSGA020453, BGIOSGA016631, BGIOSGA005799, BGIOSGA024056, BGIOSGA015247, BGIOSGA003015, BGIOSGA032547, BGIOSGA035225, BGIOSGA011835, BGIOSGA030950, BGIOSGA026324, BGIOSGA007489, BGIOSGA033987, BGIOSGA014087, BGIOSGA025179, BGIOSGA023081, BGIOSGA026231, BGIOSGA028845, BGIOSGA009635,
BGIOSGA024575, BGIOSGA025991, BGIOSGA015065, BGIOSGA026677, BGIOSGA021648, BGIOSGA021584, BGIOSGA010054, BGIOSGA035091, BGIOSGA036586, BGIOSGA035564, BGIOSGA007691, BGIOSGA029896, BGIOSGA034542, BGIOSGA009407, BGIOSGA014935, BGIOSGA006512, BGIOSGA010095, BGIOSGA009362, BGIOSGA008073, BGIOSGA024513, BGIOSGA002122, BGIOSGA006253, BGIOSGA027308, BGIOSGA037756, BGIOSGA034502,
BGIOSGA019171, BGIOSGA002339, BGIOSGA023420, BGIOSGA036202, BGIOSGA007956, BGIOSGA029902, BGIOSGA008877, BGIOSGA028743, BGIOSGA034803, BGIOSGA034120, BGIOSGA030803, BGIOSGA003275, BGIOSGA031568, BGIOSGA017191, BGIOSGA036075, BGIOSGA037679, BGIOSGA022111, BGIOSGA003935, BGIOSGA023476, BGIOSGA035158, BGIOSGA027645, BGIOSGA033422, BGIOSGA002884, BGIOSGA005627, BGIOSGA025056,
BGIOSGA027808, BGIOSGA029379, BGIOSGA034402, BGIOSGA020728, BGIOSGA024535, BGIOSGA037250, BGIOSGA010087, BGIOSGA011945, BGIOSGA006279, BGIOSGA024850, BGIOSGA010596, BGIOSGA025404, BGIOSGA010457, BGIOSGA017308, BGIOSGA002376, BGIOSGA030942, BGIOSGA019160, BGIOSGA016588, BGIOSGA013526, BGIOSGA025286, BGIOSGA007322, BGIOSGA028571, BGIOSGA001450, BGIOSGA035387, BGIOSGA022293,
BGIOSGA001416, BGIOSGA013063, BGIOSGA015781, BGIOSGA019159, BGIOSGA014007, BGIOSGA037858, BGIOSGA013831, BGIOSGA003401, BGIOSGA031164, BGIOSGA027108, BGIOSGA003354, BGIOSGA021945, BGIOSGA013687, BGIOSGA005292, BGIOSGA019780, BGIOSGA036285, BGIOSGA032149, BGIOSGA032412, BGIOSGA009309, BGIOSGA034886, BGIOSGA026314, BGIOSGA005266, BGIOSGA017970, BGIOSGA019120, BGIOSGA000280,
BGIOSGA032065, BGIOSGA005507, BGIOSGA022277, BGIOSGA035929, BGIOSGA026630, BGIOSGA027933, BGIOSGA012421, BGIOSGA027571, BGIOSGA009012, BGIOSGA037438, BGIOSGA013451, BGIOSGA002404, BGIOSGA015754, BGIOSGA007584, BGIOSGA000343, BGIOSGA029488, BGIOSGA011273, BGIOSGA028712, BGIOSGA008638, BGIOSGA009555, BGIOSGA016560, BGIOSGA022602, BGIOSGA038206, BGIOSGA032436, BGIOSGA037469,
BGIOSGA039182, BGIOSGA037468, BGIOSGA026803, BGIOSGA019030, BGIOSGA028389, BGIOSGA023291, BGIOSGA034227, BGIOSGA011274, BGIOSGA004233, BGIOSGA017194, BGIOSGA005286, BGIOSGA034966, BGIOSGA018631, BGIOSGA004467, BGIOSGA028362, BGIOSGA028986, BGIOSGA018432, BGIOSGA017335, BGIOSGA033755, BGIOSGA032226, BGIOSGA008730, BGIOSGA003845, BGIOSGA036566, BGIOSGA026668, BGIOSGA025266,
BGIOSGA001177, BGIOSGA020708, BGIOSGA019258, BGIOSGA016941, BGIOSGA009094, BGIOSGA031169, BGIOSGA035730, BGIOSGA006366, BGIOSGA031156, BGIOSGA015092, BGIOSGA022751, BGIOSGA013835, BGIOSGA020877, BGIOSGA012363, BGIOSGA014474, BGIOSGA025728, BGIOSGA028354, BGIOSGA016811, BGIOSGA013157, BGIOSGA027743, BGIOSGA023336, BGIOSGA006507, BGIOSGA018808, BGIOSGA034316, BGIOSGA017126,
BGIOSGA000077, BGIOSGA019109, BGIOSGA013101, BGIOSGA006184, BGIOSGA017239, BGIOSGA014200, BGIOSGA009512, BGIOSGA020900, BGIOSGA024914, BGIOSGA026204, BGIOSGA014085, BGIOSGA017841, BGIOSGA028685, BGIOSGA035747, BGIOSGA026107, BGIOSGA011048, BGIOSGA033020, BGIOSGA012782, BGIOSGA028985, BGIOSGA026177, BGIOSGA019296, BGIOSGA005276, BGIOSGA003300, BGIOSGA005772, BGIOSGA009231,
BGIOSGA013461, BGIOSGA003511, BGIOSGA003278, BGIOSGA002963, BGIOSGA029581, BGIOSGA009437, BGIOSGA037007, BGIOSGA031582, BGIOSGA015395, BGIOSGA022372, BGIOSGA020498, BGIOSGA025824, BGIOSGA017626, BGIOSGA013541, BGIOSGA026279, BGIOSGA032976, BGIOSGA029426, BGIOSGA020912, BGIOSGA028145, BGIOSGA032925, BGIOSGA024642, BGIOSGA010458, BGIOSGA009015, BGIOSGA021344, BGIOSGA009317,
BGIOSGA024668, BGIOSGA040584, BGIOSGA021691, BGIOSGA031623, BGIOSGA030784, BGIOSGA034539, BGIOSGA029770, BGIOSGA028894, BGIOSGA000624, BGIOSGA037908, BGIOSGA020254, BGIOSGA036671, BGIOSGA037280, BGIOSGA029606, BGIOSGA020886, BGIOSGA036980, BGIOSGA008309, BGIOSGA009854, BGIOSGA027751, BGIOSGA036822, BGIOSGA011429, BGIOSGA017285, BGIOSGA010316, BGIOSGA033133, BGIOSGA019699,
BGIOSGA019031, BGIOSGA030434, BGIOSGA001175, BGIOSGA031487, BGIOSGA027944, BGIOSGA019076, BGIOSGA023814, BGIOSGA003098, BGIOSGA028787, BGIOSGA028536, BGIOSGA013581, BGIOSGA000816, BGIOSGA007988, BGIOSGA020822, BGIOSGA025540, BGIOSGA026419, BGIOSGA011463, BGIOSGA006131, BGIOSGA004700, BGIOSGA023593, BGIOSGA010255, BGIOSGA038531, BGIOSGA039169, BGIOSGA032512, BGIOSGA034725,
BGIOSGA017329, BGIOSGA019460, BGIOSGA002761, BGIOSGA024938, BGIOSGA032883, BGIOSGA022655, BGIOSGA003861, BGIOSGA012319, BGIOSGA033193, BGIOSGA002010, BGIOSGA027215, BGIOSGA019230, BGIOSGA033114, BGIOSGA001927, BGIOSGA038017, BGIOSGA040524, BGIOSGA020316, BGIOSGA019869, BGIOSGA028386, BGIOSGA032275, BGIOSGA011735, BGIOSGA013122, BGIOSGA029486, BGIOSGA011383, BGIOSGA027788,
BGIOSGA008440, BGIOSGA025262, BGIOSGA033171, BGIOSGA028527, BGIOSGA027059, BGIOSGA018694, BGIOSGA011162, BGIOSGA040426, BGIOSGA010114, BGIOSGA036315, BGIOSGA037861, BGIOSGA028004, BGIOSGA029302, BGIOSGA033668, BGIOSGA013657, BGIOSGA025985, BGIOSGA032814, BGIOSGA004186, BGIOSGA027552, BGIOSGA018879, BGIOSGA021525, BGIOSGA026611, BGIOSGA025564, BGIOSGA008100, BGIOSGA014928,
BGIOSGA008636, BGIOSGA001310, BGIOSGA020102, BGIOSGA023100, BGIOSGA027293, BGIOSGA027558, BGIOSGA013585, BGIOSGA018171, BGIOSGA021102, BGIOSGA030624, BGIOSGA015020, BGIOSGA039404, BGIOSGA019682, BGIOSGA037649, BGIOSGA006585, BGIOSGA032944, BGIOSGA028216, BGIOSGA001130, BGIOSGA006412, BGIOSGA008023, BGIOSGA009607, BGIOSGA011218, BGIOSGA037224, BGIOSGA011875, BGIOSGA011529,
BGIOSGA023448, BGIOSGA004664, BGIOSGA021629, BGIOSGA028946, BGIOSGA022681, BGIOSGA024418, BGIOSGA003469, BGIOSGA025464, BGIOSGA020809, BGIOSGA026943, BGIOSGA017577, BGIOSGA001788, BGIOSGA031636, BGIOSGA025258, BGIOSGA005587, BGIOSGA040703, BGIOSGA036260, BGIOSGA035221, BGIOSGA014882, BGIOSGA030305, BGIOSGA027752, BGIOSGA014799, BGIOSGA004001, BGIOSGA033772, BGIOSGA014197,
BGIOSGA024483, BGIOSGA026424, BGIOSGA020913, BGIOSGA012009, BGIOSGA011372, BGIOSGA018413, BGIOSGA006092, BGIOSGA004519, BGIOSGA024800, BGIOSGA026513, BGIOSGA030844, BGIOSGA020489, BGIOSGA018602, BGIOSGA027553, BGIOSGA020174, BGIOSGA025752, BGIOSGA009856, BGIOSGA035780, BGIOSGA027285, BGIOSGA004513, BGIOSGA023084, BGIOSGA021645, BGIOSGA012320, BGIOSGA003917, BGIOSGA029565,
BGIOSGA004162, BGIOSGA007144, BGIOSGA035611, BGIOSGA010101, BGIOSGA006634, BGIOSGA028781, BGIOSGA032933, BGIOSGA020601, BGIOSGA023428, BGIOSGA013056, BGIOSGA022237, BGIOSGA026151, BGIOSGA014160, BGIOSGA029392, BGIOSGA032875, BGIOSGA014070, BGIOSGA017991, BGIOSGA026075, BGIOSGA012744, BGIOSGA003998, BGIOSGA021000, BGIOSGA033425, BGIOSGA030200, BGIOSGA020047, BGIOSGA014050,
BGIOSGA028444, BGIOSGA011592, BGIOSGA015032, BGIOSGA027423, BGIOSGA029318, BGIOSGA031538, BGIOSGA033888, BGIOSGA034056, BGIOSGA026950, BGIOSGA005388, BGIOSGA020954, BGIOSGA011740, BGIOSGA012618, BGIOSGA019252, BGIOSGA036791, BGIOSGA008366, BGIOSGA013399, BGIOSGA024110, BGIOSGA002829, BGIOSGA004085, BGIOSGA011724, BGIOSGA014703, BGIOSGA028663, BGIOSGA002831, BGIOSGA033741,
BGIOSGA006547, BGIOSGA018695, BGIOSGA029417, BGIOSGA033456, BGIOSGA017914, BGIOSGA012512, BGIOSGA001776, BGIOSGA009815, BGIOSGA024939, BGIOSGA040676, BGIOSGA035314, BGIOSGA021963, BGIOSGA032674, BGIOSGA036751, BGIOSGA027935, BGIOSGA037494, BGIOSGA039338, BGIOSGA027678, BGIOSGA012148, BGIOSGA001715, BGIOSGA002202, BGIOSGA036843, BGIOSGA034976, BGIOSGA001911, BGIOSGA026887,
BGIOSGA001174, BGIOSGA001974, BGIOSGA029458, BGIOSGA017156, BGIOSGA016909, BGIOSGA028678, BGIOSGA021342, BGIOSGA005706, BGIOSGA018848, BGIOSGA031620, BGIOSGA035724, BGIOSGA034488, BGIOSGA005653, BGIOSGA031891, BGIOSGA001841, BGIOSGA020901, BGIOSGA006868, BGIOSGA004471, BGIOSGA035961, BGIOSGA018376, BGIOSGA009817, BGIOSGA018640, BGIOSGA008943, BGIOSGA036605, BGIOSGA022810,
BGIOSGA037097, BGIOSGA000062, BGIOSGA025342, BGIOSGA020757, BGIOSGA004302, BGIOSGA029192, BGIOSGA008102, BGIOSGA027043, BGIOSGA001728, BGIOSGA029027, BGIOSGA031374, BGIOSGA036778, BGIOSGA004158, BGIOSGA008125, BGIOSGA028053, BGIOSGA024903, BGIOSGA027670, BGIOSGA015145, BGIOSGA029613, BGIOSGA025771, BGIOSGA029282, BGIOSGA016833, BGIOSGA018757, BGIOSGA008432, BGIOSGA029371,
BGIOSGA002228, BGIOSGA005620, BGIOSGA022709, BGIOSGA022675, BGIOSGA024398, BGIOSGA040715, BGIOSGA025265, BGIOSGA029919, BGIOSGA021025, BGIOSGA026739, BGIOSGA026243, BGIOSGA025868, BGIOSGA023351, BGIOSGA027107, BGIOSGA005016, BGIOSGA033818, BGIOSGA006794, BGIOSGA031109, BGIOSGA022383, BGIOSGA028565, BGIOSGA017380, BGIOSGA006116, BGIOSGA033075, BGIOSGA016993, BGIOSGA028724,
BGIOSGA035565, BGIOSGA001853, BGIOSGA018726, BGIOSGA017108, BGIOSGA011827, BGIOSGA030573, BGIOSGA032330, BGIOSGA007403, BGIOSGA032621, BGIOSGA015219, BGIOSGA008232, BGIOSGA021123, BGIOSGA040280, BGIOSGA003371, BGIOSGA029750, BGIOSGA007143, BGIOSGA008672, BGIOSGA001610, BGIOSGA005714, BGIOSGA023466, BGIOSGA031268, BGIOSGA016054, BGIOSGA035787, BGIOSGA001204, BGIOSGA018846,
BGIOSGA012786, BGIOSGA035456, BGIOSGA031072, BGIOSGA039284, BGIOSGA020219, BGIOSGA015299, BGIOSGA003318, BGIOSGA005897, BGIOSGA010910, BGIOSGA022464, BGIOSGA034628, BGIOSGA027748, BGIOSGA004708, BGIOSGA018378, BGIOSGA010425, BGIOSGA024679, BGIOSGA017199, BGIOSGA001400, BGIOSGA036998, BGIOSGA033480, BGIOSGA011009, BGIOSGA023203, BGIOSGA034686, BGIOSGA016855, BGIOSGA032684,
BGIOSGA025216, BGIOSGA008405, BGIOSGA019340, BGIOSGA026445, BGIOSGA033811, BGIOSGA026316, BGIOSGA025318, BGIOSGA029474, BGIOSGA008749, BGIOSGA013795, BGIOSGA001766, BGIOSGA033257, BGIOSGA013684, BGIOSGA036501, BGIOSGA023099, BGIOSGA005854, BGIOSGA015975, BGIOSGA019978, BGIOSGA000911, BGIOSGA033891, BGIOSGA010149, BGIOSGA024853, BGIOSGA019044, BGIOSGA010772, BGIOSGA020349,
BGIOSGA000420, BGIOSGA010492, BGIOSGA001259, BGIOSGA022163, BGIOSGA022765, BGIOSGA012054, BGIOSGA015178, BGIOSGA002294, BGIOSGA002984, BGIOSGA020075, BGIOSGA007079, BGIOSGA011817, BGIOSGA007797, BGIOSGA029236, BGIOSGA008016, BGIOSGA014517, BGIOSGA002410, BGIOSGA031334, BGIOSGA005727, BGIOSGA011718, BGIOSGA027741, BGIOSGA011025, BGIOSGA021801, BGIOSGA015841, BGIOSGA006350,
BGIOSGA002271, BGIOSGA034426, BGIOSGA006577, BGIOSGA018791, BGIOSGA039668, BGIOSGA010512, BGIOSGA028966, BGIOSGA023934, BGIOSGA009954, BGIOSGA040477, BGIOSGA035925, BGIOSGA034099, BGIOSGA027319, BGIOSGA024395, BGIOSGA029351, BGIOSGA012258, BGIOSGA035106, BGIOSGA003175, BGIOSGA027428, BGIOSGA012076, BGIOSGA030291, BGIOSGA029092, BGIOSGA035937, BGIOSGA006856, BGIOSGA000849,
BGIOSGA009771, BGIOSGA030863, BGIOSGA001317, BGIOSGA031728, BGIOSGA031354, BGIOSGA036098, BGIOSGA036389, BGIOSGA031972, BGIOSGA006759, BGIOSGA027916, BGIOSGA003224, BGIOSGA008803, BGIOSGA012435, BGIOSGA016184, BGIOSGA013438, BGIOSGA027052, BGIOSGA004954, BGIOSGA008818, BGIOSGA029111, BGIOSGA025345, BGIOSGA019986, BGIOSGA007611, BGIOSGA024060, BGIOSGA016638, BGIOSGA028773,
BGIOSGA023970, BGIOSGA030466, BGIOSGA033655, BGIOSGA022442, BGIOSGA003768, BGIOSGA013384, BGIOSGA026490, BGIOSGA006205, BGIOSGA037997, BGIOSGA016854, BGIOSGA013818, BGIOSGA003188, BGIOSGA003400, BGIOSGA014297, BGIOSGA031142, BGIOSGA022246, BGIOSGA039838, BGIOSGA014548, BGIOSGA038119, BGIOSGA005484, BGIOSGA022387, BGIOSGA021676, BGIOSGA005211, BGIOSGA019670, BGIOSGA027233,
BGIOSGA024629, BGIOSGA007381, BGIOSGA005969, BGIOSGA021818, BGIOSGA029292, BGIOSGA031376, BGIOSGA038607, BGIOSGA014127, BGIOSGA004914, BGIOSGA035157, BGIOSGA007575, BGIOSGA009364, BGIOSGA022570, BGIOSGA012098, BGIOSGA009931, BGIOSGA005305, BGIOSGA012353, BGIOSGA007142, BGIOSGA035205, BGIOSGA011842, BGIOSGA018971, BGIOSGA024755, BGIOSGA039887, BGIOSGA016446, BGIOSGA002581,
BGIOSGA018055, BGIOSGA008894, BGIOSGA002483, BGIOSGA018999, BGIOSGA021647, BGIOSGA007303, BGIOSGA035418, BGIOSGA033424, BGIOSGA019943, BGIOSGA016333, BGIOSGA027184, BGIOSGA022908, BGIOSGA008409, BGIOSGA003947, BGIOSGA000503, BGIOSGA023313, BGIOSGA008344, BGIOSGA026202, BGIOSGA019189, BGIOSGA001252, BGIOSGA009248, BGIOSGA037040, BGIOSGA039782, BGIOSGA000084, BGIOSGA001729
